Murein Recycling in Limnothrix rosea IAM M 220
Subsystem of EMBL GEMs Limnothrix rosea IAM M 220, a genome-scale metabolic model of Limnothrix rosea IAM M 220. It holds 25 reactions and 14 genes.
The model file names no subsystems; reactions are grouped by the subsystem or pathway that their identifiers have in BiGG, VMH, KEGG or MetaCyc, so a group may be only a fragment of its pathway.

reaction | equation | compartment | EC | gene rule | PMID
ALAALAD: D-alanine-D-alanine dipeptidase | D-Alanyl-D-alanine + H2O => 2 D-Alanine | cytosol | 3.4.13.22 | WP_075892686.1 | -
MDDEP3pp: Murein D,D-endopeptidase (murein5px4p) (periplasm) | H2O + Two disacharide linked murein units, pentapeptide crosslinked tetrapeptide (A2pm->D-ala) (middle of chain) => Two linked disacharide pentapeptide and tetrapeptide murein units (uncrosslinked, middle of chain) | periplasm | - | WP_084176482.1 | -
MDDEP4pp: Murein D,D-endopeptidase (murein4px4px4p) (periplasm) | H2O + Three disacharide linked murein units (tetrapeptide crosslinked tetrapeptide (A2pm->D-ala) & tetrapeptide corsslinked tetrapeptide (A2pm->D-ala)) (middle of chain) => Three disacharide linked murein units (tetrapeptide crosslinked tetrapeptide (A2pm->D-ala), one uncrosslinked tetrapaptide) (middle of chain) | periplasm | - | WP_084176482.1 | -
MLTGY4pp: Murein lytic transglycosylase (murein4px4p4p) (periplasm) | Three disacharide linked murein units (tetrapeptide crosslinked tetrapeptide (A2pm->D-ala), one uncrosslinked tetrapaptide) (middle of chain) => N-Acetyl-D-glucosamine(anhydrous)N-Acetylmuramyl-tetrapeptide + Two disacharide linked murein units, tetrapeptide corsslinked tetrapeptide (A2pm->D-ala) (middle of chain) | periplasm | - | WP_075889963.1 or WP_075892328.1 | -
AGM4Pt2pp: GlcNAc-anhMurNAc tetrapeptide transport in via proton symport (periplasm) | N-Acetyl-D-glucosamine(anhydrous)N-Acetylmuramyl-tetrapeptide [periplasm] + H+ [periplasm] => N-Acetyl-D-glucosamine(anhydrous)N-Acetylmuramyl-tetrapeptide [cytosol] + H+ [cytosol] | several | - | - | -
AGM4PA: N-Acetyl-D-glucosamine(anhydrous)N-Acetylmuramyl-tetrapeptide amidase | N-Acetyl-D-glucosamine(anhydrous)N-Acetylmuramyl-tetrapeptide + H2O => L-alanine-D-glutamate-meso-2,6-diaminoheptanedioate-D-alanine + N-Acetyl-D-glucosamine(anhydrous)N-Acetylmuramic acid | cytosol | - | WP_075893417.1 | -
4PCP: Tetrapeptide L,D-carboxypeptidase | L-alanine-D-glutamate-meso-2,6-diaminoheptanedioate-D-alanine + H2O => L-alanine-D-glutamate-meso-2,6-diaminoheptanedioate + D-Alanine | cytosol | - | WP_075892821.1 | -
UM3PL: UDP-N-acetylmuramate:L-alanyl-gamma-D-glutamyl-meso-diaminopimelate ligase | L-alanine-D-glutamate-meso-2,6-diaminoheptanedioate + ATP + UDP-N-acetylmuramate => ADP + H+ + Phosphate + UDP-N-acetylmuramoyl-L-alanyl-D-gamma-glutamyl-meso-2,6-diaminopimelate | cytosol | - | - | -
AGMH: N-Acetyl-D-glucosamine(anhydrous)N-Acetylmuramyl beta -1,4-N-acetylglucosaminidase | N-Acetyl-D-glucosamine(anhydrous)N-Acetylmuramic acid + H2O => N-Acetyl-D-glucosamine + 1,6-anhydrous-N-Acetylmuramate | cytosol | - | WP_075889393.1 or WP_075892041.1 | -
ACGAMK: N-acetylglucosamine kinase | N-Acetyl-D-glucosamine + ATP => N-Acetyl-D-glucosamine 6-phosphate + ADP + H+ | cytosol | 2.7.1.59 | - | -
ANHMK: 1,6-anhydrous-N-Acetylmuramate kinase | 1,6-anhydrous-N-Acetylmuramate + ATP + H2O => N-acetylmuramate 6-phosphate + ADP + H+ | cytosol | - | WP_075892197.1 | -
AGM4PCP: N-Acetyl-D-glucosamine(anhydrous)N-Acetylmuramyl-tetrapeptide L,D-carboxypeptidase | N-Acetyl-D-glucosamine(anhydrous)N-Acetylmuramyl-tetrapeptide + H2O => D-Alanine + N-Acetyl-D-glucosamine(anhydrous)N-Acetylmuramyl-tripeptide | cytosol | - | WP_075892821.1 | -
AGM3PA: N-Acetyl-D-glucosamine(anhydrous)N-Acetylmuramyl-tripeptide amidase | N-Acetyl-D-glucosamine(anhydrous)N-Acetylmuramyl-tripeptide + H2O => L-alanine-D-glutamate-meso-2,6-diaminoheptanedioate + N-Acetyl-D-glucosamine(anhydrous)N-Acetylmuramic acid | cytosol | - | WP_075893417.1 | -
AGM3PH: N-Acetyl-D-glucosamine(anhydrous)N-Acetylmuramyl-tripeptide beta -1,4-N-acetylglucosaminidase | N-Acetyl-D-glucosamine(anhydrous)N-Acetylmuramyl-tripeptide + H2O => N-Acetyl-D-glucosamine + 1,6-anhydrous-N-Acetylmuramyl-tripeptide | cytosol | - | WP_075889393.1 or WP_075892041.1 | -
AM3PA: Anhydrous-N-Acetylmuramyl-tripeptide amidase | 1,6-anhydrous-N-Acetylmuramyl-tripeptide + H2O => L-alanine-D-glutamate-meso-2,6-diaminoheptanedioate + 1,6-anhydrous-N-Acetylmuramate | cytosol | - | WP_075893417.1 | -
AGM4PH: N-Acetyl-D-glucosamine(anhydrous)N-Acetylmuramyl-tetrapeptide beta -1,4-N-acetylglucosaminidase | N-Acetyl-D-glucosamine(anhydrous)N-Acetylmuramyl-tetrapeptide + H2O => N-Acetyl-D-glucosamine + 1,6-anhydrous-N-Acetylmuramyl-tetrapeptide | cytosol | - | WP_075889393.1 or WP_075892041.1 | -
AM4PA: Anhydrous-N-Acetylmuramyl-tetrapeptide amidase | 1,6-anhydrous-N-Acetylmuramyl-tetrapeptide + H2O => L-alanine-D-glutamate-meso-2,6-diaminoheptanedioate-D-alanine + 1,6-anhydrous-N-Acetylmuramate | cytosol | - | WP_075893417.1 | -
AM4PCP: Anhydrous-N-Acetylmuramyl-tetrapeptide L,D-carboxypeptidase | 1,6-anhydrous-N-Acetylmuramyl-tetrapeptide + H2O => D-Alanine + 1,6-anhydrous-N-Acetylmuramyl-tripeptide | cytosol | - | WP_075892821.1 | -
MDDEP1pp: Murein D,D-endopeptidase (murein4px4p) (periplasm) | H2O + Two disacharide linked murein units, tetrapeptide corsslinked tetrapeptide (A2pm->D-ala) (middle of chain) => Two linked disacharide tetrapeptide murein units (uncrosslinked, middle of chain) | periplasm | - | WP_084176482.1 | -
MLTGY1pp: Murein lytic transglycosylase (murein4p4p) (periplasm) | Two linked disacharide tetrapeptide murein units (uncrosslinked, middle of chain) => 2 N-Acetyl-D-glucosamine(anhydrous)N-Acetylmuramyl-tetrapeptide | periplasm | - | WP_075889963.1 or WP_075892328.1 | -
MLDEP1pp: Murein L,D-endopeptidase (murein3px3p) (periplasm) | H2O + Two disacharide linked murein units, tripeptide crosslinked tripeptide (A2pm->A2pm) (middle of chain) => Two linked disacharide tripeptide murein units (uncrosslinked, middle of chain) | periplasm | - | WP_075889279.1 or WP_075889951.1 or WP_075891570.1 or WP_075893379.1 or WP_084176598.1 | -
MLTGY3pp: Murein lytic transglycosylase (murein3p3p) (periplasm) | Two linked disacharide tripeptide murein units (uncrosslinked, middle of chain) => 2 N-Acetyl-D-glucosamine(anhydrous)N-Acetylmuramyl-tripeptide | periplasm | - | WP_075889963.1 or WP_075892328.1 | -
AGM3Pt2pp: GlcNAc-anhMurNAc tripeptide transport in via proton symport (periplasm) | N-Acetyl-D-glucosamine(anhydrous)N-Acetylmuramyl-tripeptide [periplasm] + H+ [periplasm] => N-Acetyl-D-glucosamine(anhydrous)N-Acetylmuramyl-tripeptide [cytosol] + H+ [cytosol] | several | - | - | -
MLDEP2pp: Murein L,D-endopeptidase (murein5px3p) (periplasm) | H2O + Two disacharide linked murein units, pentapeptide corsslinked tripeptide (A2pm->A2pm) (middle of chain) => Two linked disacharide pentapeptide and tripeptide murein units (uncrosslinked, middle of chain) | periplasm | - | WP_075889279.1 or WP_075889951.1 or WP_075891570.1 or WP_075893379.1 or WP_084176598.1 | -
MLTGY2pp: Murein lytic transglycosylase (murein4p3p) (periplasm) | Two linked disacharide tetrapeptide and tripeptide murein units (uncrosslinked, middle of chain) => N-Acetyl-D-glucosamine(anhydrous)N-Acetylmuramyl-tripeptide + N-Acetyl-D-glucosamine(anhydrous)N-Acetylmuramyl-tetrapeptide | periplasm | - | WP_075889963.1 or WP_075892328.1 | -

Genes: WP_075892821.1, WP_075893417.1, WP_075889393.1, WP_075892041.1, WP_075892686.1, WP_075892197.1, WP_084176482.1, WP_075889279.1, WP_075889951.1, WP_075891570.1, WP_075893379.1, WP_084176598.1, WP_075889963.1, WP_075892328.1